Chloroalkane and chloroalkene degradation - Mesobacillus jeotgali
KEGG pathway mjo00625
Organism: Mesobacillus jeotgali (Prokaryotes > Bacteria > Bacilli > Mesobacillus)
The steps and any description are KEGG's general ones. This genome's genes are matched to them by orthology.
Class: Metabolism > Xenobiotics biodegradation and metabolism

Reactions
Chloroacetaldehyde => Chloroacetic acid. Chloroacetaldehyde + NAD+ + H2O <=> Chloroacetic acid + NADH + H+ (R05286, EC 1.2.1.3). Catalysed by aldehyde dehydrogenase (NAD+): FOF60_09370, FOF60_12590.
trans-3-Chloro-2-propene-1-ol => trans-3-Chloroallyl aldehyde. trans-3-Chloro-2-propene-1-ol + NAD+ <=> trans-3-Chloroallyl aldehyde + NADH + H+ (R05233, EC 1.1.1.1). Catalysed by S-(hydroxymethyl)glutathione dehydrogenase / alcohol dehydrogenase: FOF60_12555, FOF60_14680; acetaldehyde dehydrogenase / alcohol dehydrogenase: adhE (FOF60_11975).
trans-3-Chloroallyl aldehyde => trans-3-Chloroacrylic acid. trans-3-Chloroallyl aldehyde + H2O <=> trans-3-Chloroacrylic acid + 2 H+ (R05237, EC 1.2.1.3). Catalysed by aldehyde dehydrogenase (NAD+): FOF60_09370, FOF60_12590.
cis-3-Chloro-2-propene-1-ol => cis-3-Chloroallyl aldehyde. cis-3-Chloro-2-propene-1-ol + NAD+ <=> cis-3-Chloroallyl aldehyde + NADH + H+ (R05234, EC 1.1.1.1). Catalysed by S-(hydroxymethyl)glutathione dehydrogenase / alcohol dehydrogenase: FOF60_12555, FOF60_14680; acetaldehyde dehydrogenase / alcohol dehydrogenase: adhE.
cis-3-Chloroallyl aldehyde => cis-3-Chloroacrylic acid. cis-3-Chloroallyl aldehyde + H2O <=> cis-3-Chloroacrylic acid + 2 H+ (R05238, EC 1.2.1.3). Catalysed by aldehyde dehydrogenase (NAD+): FOF60_09370, FOF60_12590.
